Organism: Homo sapiens

Predicted complexes listed under this subunit:
USP4, DOCK4, ZNF398, [this subunit] [hu.MAP]
DOCK1, [this subunit], ELMO2, DOCK5 [hu.MAP]
DOCK3, DOCK4, ZNF398, [this subunit] [hu.MAP]
DOCK4, ZNF398, [this subunit], ELMO2 [hu.MAP]
DOCK1, DOCK4, ZNF398, [this subunit] [hu.MAP]
DOCK4, ZNF398, [this subunit], DOCK5 [hu.MAP]
DOCK3, DOCK4, [this subunit], ELMO2 [hu.MAP2]
DOCK1, DOCK3, DOCK4, [this subunit], ELMO3 [hu.MAP2]
DOCK1, DOCK3, DOCK4, [this subunit], ELMO2 [hu.MAP2]
RAC2, DOCK3, DOCK4, [this subunit], DOCK2, ELMO3 [hu.MAP3]
RAC2, DOCK4, [this subunit], DOCK2, ELMO3, ELMO2 [hu.MAP3]
DOCK1, DOCK3, DOCK4, [this subunit], ELMO2, DOCK5 [hu.MAP2]
ANKRD54, [this subunit], ELMO3, ELMO2, DOCK5, ZHX2 [hu.MAP2]
RAC2, DOCK1, DOCK4, [this subunit], DOCK2, ELMO3, ELMO2 [hu.MAP3]
DOCK1, DOCK3, DOCK4, [this subunit], ELMO3, ELMO2, DOCK5 [hu.MAP2]
USP4, DOCK1, DOCK3, DOCK4, ZNF398, [this subunit], ELMO2, DOCK5 [hu.MAP]
RAC2, DOCK1, DOCK3, DOCK4, [this subunit], DOCK2, ELMO3, ELMO2 [hu.MAP3]
RAC2, DOCK1, DOCK3, DOCK4, [this subunit], DOCK2, ELMO3, ELMO2, HS3ST4 [hu.MAP3]
RAC2, DOCK1, DOCK3, AHI1, DOCK4, [this subunit], DOCK2, ELMO3, ELMO2, DOCK5 [hu.MAP3]
BTK, DOCK1, ANKRD54, DOCK3, AHI1, DOCK4, [this subunit], ELMO3, ELMO2, DOCK5 [hu.MAP2]
BTK, DOCK1, ANKRD54, DOCK3, AHI1, DOCK4, [this subunit], ELMO3, ELMO2, DOCK5, LHX9, ZHX1, ZHX2 [hu.MAP2]

Subunit: ELMO1